Pathway: Biosynthesis of unsaturated fatty acids - Amycolatopsis orientalis
KEGG pathway aori01040
Organism: Amycolatopsis orientalis (Prokaryotes > Bacteria > Actinomycetota > Amycolatopsis)
The steps and any description are KEGG's general ones. This genome's genes are matched to them by orthology.
Class: Metabolism > Lipid metabolism

Reactions:
(6Z,9Z,12Z,15Z,18Z,21Z)-Tetracosahexaenoyl-CoA => (2E,6Z,9Z,12Z,15Z,18Z,21Z)-Tetracosaheptaenoyl-CoA. (6Z,9Z,12Z,15Z,18Z,21Z)-Tetracosahexaenoyl-CoA + Oxygen <=> (2E,6Z,9Z,12Z,15Z,18Z,21Z)-Tetracosaheptaenoyl-CoA + Hydrogen peroxide (R07934, EC 1.3.3.6). Catalysed by acyl-CoA oxidase: SD37_06160, SD37_09595.
(6Z,9Z,12Z,15Z,18Z)-Tetracosapentaenoyl-CoA => (2E,6Z,9Z,12Z,15Z,18Z)-Tetracosahexaenoyl-CoA. (6Z,9Z,12Z,15Z,18Z)-Tetracosapentaenoyl-CoA + Oxygen <=> (2E,6Z,9Z,12Z,15Z,18Z)-Tetracosahexaenoyl-CoA + Hydrogen peroxide (R07950, EC 1.3.3.6). Catalysed by acyl-CoA oxidase: SD37_06160, SD37_09595.
Palmitoyl-CoA => Hexadecanoic acid. Palmitoyl-CoA + H2O <=> CoA + Hexadecanoic acid (R01274, EC 3.1.2.20). Catalysed by acyl-CoA thioesterase II: SD37_13220.
Octadecanoyl-[acyl-carrier protein] => Oleoyl-[acyl-carrier protein]. Octadecanoyl-[acyl-carrier protein] + 2 Reduced ferredoxin + Oxygen + 2 H+ <=> Oleoyl-[acyl-carrier protein] + 2 Oxidized ferredoxin + 2 H2O (R03370, EC 1.14.19.2). Catalysed by acyl-[acyl-carrier protein] desaturase: SD37_32960.
Stearoyl-CoA => Oleoyl-CoA. Stearoyl-CoA + 2 Ferrocytochrome b5 + Oxygen + 2 H+ <=> Oleoyl-CoA + 2 Ferricytochrome b5 + 2 H2O (R02222, EC 1.14.19.1). Catalysed by stearoyl-CoA desaturase (Delta-9 desaturase): SD37_05625, SD37_08805, SD37_11040, SD37_11045, SD37_15060.
Links Stearoyl-CoA and Oleoyl-CoA. Stearoyl-CoA + NADPH + H+ + Oxygen <=> Oleoyl-CoA + NADP+ + 2 H2O (R12048, EC 1.14.19.-). Catalysed by NADPH-dependent stearoyl-CoA 9-desaturase: SD37_28505; stearoyl-CoA 9-desaturase NADPH oxidoreductase: SD37_28500.
Palmitoyl-CoA => Palmitoleoyl-CoA. Palmitoyl-CoA + 2 Ferrocytochrome b5 + Oxygen + 2 H+ <=> Palmitoleoyl-CoA + 2 Ferricytochrome b5 + 2 H2O (R12173, EC 1.14.19.1). Catalysed by stearoyl-CoA desaturase (Delta-9 desaturase): SD37_05625, SD37_08805, SD37_11040, SD37_11045, SD37_15060.
